Propanoate degradation in Desulfoluna butyratoxydans

Class: Organic acid metabolism. Proteins placed by automatic annotation (unreviewed entries).

Member: aconitate hydratase (EC 4.2.1.3); 2-methylisocitrate dehydratase (EC 4.2.1.99). Genes: MSL71_13480 (A0A4U8YKQ1)
  citrate = D-threo-isocitrate [RHEA:10336]
  (2S,3R)-3-hydroxybutane-1,2,3-tricarboxylate = 2-methyl-cis-aconitate + H2O [RHEA:17941]
